A KEGG organism pathway
Organism: Pseudomonas psychrophila (Prokaryotes > Bacteria > other Gammaproteobacteria > Pseudomonas)
Derived from the reference map by orthology, which does not show that the pathway is active here.

[Interactions and regulation (reference wiring, genes placed by orthology)]
  G5J76_18795 [cheA] activates G5J76_18805 [cheY], G5J76_14095 [cheB]/G5J76_18790 [cheB] and G5J76_07100 [cheV]/G5J76_10380 [cheV]/G5J76_20670 [cheV] by phosphorylation.
  G5J76_14095 [cheB]/G5J76_18790 [cheB] activates and inhibits G5J76_00310 [mcp] group (G5J76_00310 [mcp], G5J76_01460 [mcp], G5J76_02485 [mcp], G5J76_15865 [mcp], G5J76_19495 [mcp], G5J76_20410 [mcp], G5J76_21070 [mcp], G5J76_23920 [mcp]) and G5J76_09935 [aer]/G5J76_11850 [aer] by demethylation.
  G5J76_09935 [aer]/G5J76_11850 [aer] activates the complex of G5J76_18765 [cheW]/G5J76_18770 [cheW] + G5J76_18795 [cheA].
  G5J76_00310 [mcp] group activates the complex of G5J76_18765 [cheW]/G5J76_18770 [cheW] + G5J76_18795 [cheA].
  G5J76_18805 [cheY] acts indirectly on the complex of fliN/G5J76_16830 [fliN] + fliM/G5J76_16825 [fliM] + fliG.
  The complex of fliN/G5J76_16830 [fliN] + fliM/G5J76_16825 [fliM] + fliG acts indirectly on the complex of motA/G5J76_18785 [motA] + motB/motD/G5J76_16740 [motB].
  G5J76_14090 [cheR]/G5J76_20665 [cheR] activates and inhibits G5J76_00310 [mcp] group and G5J76_09935 [aer]/G5J76_11850 [aer] by methylation.
  G5J76_18800 [cheZ] inhibits G5J76_18805 [cheY] by dephosphorylation.
  fliN/G5J76_16830 [fliN] inhibits G5J76_18805 [cheY] by dephosphorylation.
  D-Ribose activates G5J76_15370 [rbsB]/G5J76_18170 [rbsB].
  Dipeptide activates G5J76_03705 [dppA] group (G5J76_03705 [dppA], G5J76_06750 [dppA], G5J76_06760 [dppA], G5J76_06765 [dppA]).

[Genes]
  G5J76_00310: methyl-accepting chemotaxis protein [K03406]
  G5J76_01460: HAMP domain-containing protein [K03406]
  G5J76_02485: methyl-accepting chemotaxis protein [K03406]
  G5J76_15865: methyl-accepting chemotaxis protein [K03406]
  G5J76_19495: methyl-accepting chemotaxis protein [K03406]
  G5J76_20410: methyl-accepting chemotaxis protein [K03406]
  G5J76_21070: PAS domain S-box protein [K03406]
  G5J76_23920: HAMP domain-containing protein [K03406]
  G5J76_09935: methyl-accepting chemotaxis protein [K03776]
  G5J76_11850: methyl-accepting chemotaxis protein [K03776]
  G5J76_15370: ABC transporter substrate-binding protein [K10439]
  G5J76_18170: sugar ABC transporter substrate-binding protein [K10439]
  G5J76_03705: ABC transporter substrate-binding protein [K12368]
  G5J76_06750: ABC transporter substrate-binding protein [K12368]
  G5J76_06760: ABC transporter substrate-binding protein [K12368]
  G5J76_06765: ABC transporter substrate-binding protein [K12368]
  G5J76_18795: chemotaxis protein CheA [K03407; EC 2.7.13.3]
  G5J76_18765: chemotaxis protein CheW [K03408]
  G5J76_18770: CheW domain-containing protein [K03408]
  G5J76_18805: response regulator [K03413]
  G5J76_18800: protein phosphatase CheZ [K03414]
  G5J76_14095: chemotaxis protein CheB [K03412; EC 3.1.1.61, 3.5.1.44]
  G5J76_18790: chemotaxis response regulator protein-glutamate methylesterase [K03412; EC 3.1.1.61, 3.5.1.44]
  G5J76_07100: chemotaxis protein CheV [K03415]
  G5J76_10380: chemotaxis protein CheV [K03415]
  G5J76_20670: chemotaxis protein CheV [K03415]
  G5J76_14090: protein-glutamate O-methyltransferase CheR [K00575; EC 2.1.1.80]
  G5J76_20665: protein-glutamate O-methyltransferase CheR [K00575; EC 2.1.1.80]
  fliG (G5J76_16805): flagellar motor switch protein FliG [K02410]
  fliG (G5J76_18950): flagellar motor switch protein FliG [K02410]
  G5J76_16825: FliM/FliN family flagellar motor switch protein [K02416]
  fliM (G5J76_18905): flagellar motor switch protein FliM [K02416]
  G5J76_16830: flagellar motor switch protein FliN [K02417]
  fliN (G5J76_18900): flagellar motor switch protein FliN [K02417]
  motA (G5J76_00840): flagellar motor stator protein MotA [K02556]
  motA (G5J76_16745): flagellar motor stator protein MotA [K02556]
  G5J76_18785: flagellar motor protein [K02556]
  motB (G5J76_00835): flagellar motor protein MotB [K02557]
  G5J76_16740: OmpA family protein [K02557]
  motD (G5J76_18780): flagellar motor protein MotD [K02557]

Name of this pathway: Bacterial chemotaxis - Pseudomonas psychrophila
KEGG pathway ppsh02030
Class: Cellular Processes > Cell motility
